MapMan bin: Amino acid metabolism > degradation > branched-chain amino acid > leucine
Species: Populus trichocarpa
Database: MapMan bin assignment (PLAZA 5.0)
Identifier: 4.2.7.5
Parent bin: Amino acid metabolism > degradation > branched-chain amino acid
Child terms with annotated genes: Amino acid metabolism > degradation > branched-chain amino acid > leucine > methylcrotonoyl-CoA carboxylase heterodimer (2); Amino acid metabolism > degradation > branched-chain amino acid > leucine > hydroxymethylglutaryl-CoA lyase (2); Amino acid metabolism > degradation > branched-chain amino acid > leucine > methylglutaconyl-CoA hydratase (2)

Amino acid metabolism > degradation > branched-chain amino acid > leucine > methylcrotonoyl-CoA carboxylase heterodimer (2):
LOC7457538, LOC7464698

Amino acid metabolism > degradation > branched-chain amino acid > leucine > hydroxymethylglutaryl-CoA lyase (2):
- LOC7495691 (hydroxymethylglutaryl-CoA lyase, mitochondrial)
- LOC7454876 (hydroxymethylglutaryl-CoA lyase, mitochondrial)

Amino acid metabolism > degradation > branched-chain amino acid > leucine > methylglutaconyl-CoA hydratase (2):
- LOC18094577 (probable enoyl-CoA hydratase 2, mitochondrial)
- LOC18096880 (probable enoyl-CoA hydratase 2, mitochondrial)
